MapMan bin: Protein translocation > nucleus > nucleocytoplasmic transport > cargo receptor activities > transport karyopherin (PLANTKAP)
Species: Sequoiadendron giganteum
Database: MapMan bin assignment (PLAZA 5.0)
Identifier: 23.5.1.2.16
Parent bin: Protein translocation > nucleus > nucleocytoplasmic transport > cargo receptor activities

Genes assigned to this bin (1):
- SEGI_25654
